Iron-sulfur cluster biosynthesis in Sinobacterium caligoides

Class: Cofactor biosynthesis. Proteins placed by automatic annotation (unreviewed entries).

Member: cysteine desulfurase (EC 2.8.1.7). Genes: iscS (EDC56_0707, A0A3N2DZB8)
  (sulfur carrier)-H + L-cysteine = (sulfur carrier)-SH + L-alanine [RHEA:43892]
